VTN
Organism: Homo sapiens
Evidence: text mining, prediction, high-throughput screens or automatic expansion of pathway diagrams; not curated as such by hand
Identifier: P04004
Protein name: Vitronectin

Text-mined or predicted regulation:
- CSNK1D (Casein kinase I isoform delta) acts on VTN [NetworKIN; PMID 17570479]
- RPS6KA3 (Ribosomal protein S6 kinase alpha-3) acts on VTN [NetworKIN; PMID 17570479]
- NR2F1 (COUP transcription factor 1) induces transcription of VTN [ExTRI; PMID 11117523]
- Transcription factors without a cited paper, each regulates transcription of VTN: EP300, FOXA1, FOXA2, HNF4A, HNF4G, SP1 [ENCODE-proximal]; HHEX [ReMap, DoRothEA confidence D]
- Phosphorylation at Thr69 by CSNK1D [KEA; PMID 17570479]
- Phosphorylation at Thr76 by CSNK1D [KEA; PMID 17570479]
- Phosphorylation at Ser312 by CSNK2A1 [PhosphoNetworks]
- Phosphorylation at Ser397 by RPS6KA3 [KEA; PMID 17570479]